MapMan bin: RNA processing > pre-mRNA splicing > U2-type-intron-specific major spliceosome > U5 small nuclear ribonucleoprotein particle (snRNP) > protein factor (U5-15kDa/YLS8)
Species: Musa acuminata
Database: MapMan bin assignment (PLAZA 5.0)
Identifier: 16.2.1.4.1
Parent bin: RNA processing > pre-mRNA splicing > U2-type-intron-specific major spliceosome > U5 small nuclear ribonucleoprotein particle (snRNP)

Genes assigned to this bin (3):
- Ma04_g21710
- Ma08_g13270
- Ma05_g17110
